starch biosynthesis

Organism: Amaranthus hypochondriacus
Source: AhypochondriacusCyc enzyme list, placed on PMN pathways by enzyme name (computationally predicted pathway/genome database)

Identifier: PWY-622
Pathway class: Glycogen and Starch Biosynthesis
Part of: superpathway of sucrose and starch metabolism I (non-photosynthetic tissue)
Linked pathways: 3-phospho-D-glycerate -> Calvin-Benson-Bassham cycle; β-D-fructofuranose 6-phosphate -> Calvin-Benson-Bassham cycle; starch -> starch degradation II
Expected taxonomic range: Rhodophyta; Cyanobacteriota; Viridiplantae
Evidence in the reference record: experimental
References: PMID 10929100, 18400487, 23393426, 18815382, 11208806, 21185717, 12239416

Summary (from the reference record of this pathway):
General Background Glycogen and starch, megadalton-sized glucose polymers, are the major reservoir of readily available energy and carbon compounds in most living organisms, ranging from archaea, eubacteria and yeasts, up to higher eukaryotes including plants and animals. Only parasites seem to lack enzymes for the metabolism of these compounds [PMID 12175798]. The linkages between the glucose units in glycogen are comprised of approximately 90% α-1,4 linkages, with the remainder being α-1,6 branch glucosyl linkages. The average chain length is about 12 to 14 glucose units. T he structure of starch in higher plants differs from that of glycogen in animals and bacteria in that amylopectin, a major component of starch, has a highly organized structure designated as tandem-cluster structure, in which the structural unit clusters are tandem-linked to form amylopectin molecules. The tandem-cluster structure of amylopectin is considered to be synthesized by concerted reactions catalyzed by three classes of enzymes, i.e. starch synthase, starch branching enzyme and starch debranching enzyme, each of which is composed of multiple isozymes having different contribution to the cluster structure. In contrast, it is generally accepted that glycogen can be synthesized by a single form of glycogen synthase and glycogen branching enzyme in animals and bacteria. Glycogen and starch synthases are classified in two large and distinct famillies: the mammalian and yeast enzymes utilize UDP-α-D-glucose as the glucosyl group donor (see glycogen biosynthesis), while bacterial and plant enzymes prefer ADP-α-D-glucose (see glycogen biosynthesis I (from ADP-D-Glucose) and starch biosynthesis). It has been reported that cyanobacteria synthesize glycogen while red algae produce floridean-starch with structure that is intermediate between starch and glycogen, and that green algae accumulate amylopectin-like polysaccharides. However, some cyanobacteria have distinct α-polyglucans (which were designated as semi-amylopectin), making them a transition point between glycogen and starch biosynthesis [PMID 15695453]. About This Pathway Starch is an α-glucan. Its counter part in animals is glycogen. There are two types of starch: amylose and amylopectin. Amylose contains up to several thousand α-glucosyl units linked almost exclusively in α(1->4) linkage with very few branches of α(1->6) linkage. Amylose accounts for 30% of starch. Amylopectin, on the other hand is a much more branched molecule and contains up to several million glucosyl residues. Amylopectin accounts for 70% of starch. Starch is synthesized in plastids, including chloroplasts in photosynthetic tissues and amyloplasts in non-photosynthetic tissues such as seeds, roots, and tubers. Starch synthesized in chloroplasts of photosynthetic tissues is degraded to hexoses during the dark period. The derived hexoses are exported to the cytosol and used in sucrose synthesis. But the majority of hexoses derived from starch degradation are converted to triose phosphate which is then transported to the cytosol for sucrose synthesis. Sucrose can be readily transported to non-photosynthetic tissues to support plant growth or for starch synthesis in amyloplasts. The starch biosynthesis pathway depicted here includes both chloroplast and amyloplast pathways. The starting point for chloroplast pathway is fructose-6-phosphate, a product of photosynthetic carbon fixation. The starting point for amyloplast pathway is glucose-1-phosphate, a product of sucrose degradation. Studies from potato, pea, and maize indicate that glucose-6-phosphate, in addition to glucose-1-phosphate, can be imported into the amyloplast and can serve as the starting point for starch biosynthesis [PMID 10929100].

Reactions in order:
1. β-D-fructofuranose 6-phosphate <=> α-D-glucose 6-phosphate (EC 5.3.1.9; PGLUCISOM-RXN)
   enzyme: glucose-6-phosphate isomerase, encoded by AH001481, AH007444, AH008826, AH003249
2. D-glucopyranose 6-phosphate <=> α-D-glucopyranose 1-phosphate (EC 5.4.2.2; PHOSPHOGLUCMUT-RXN)
   enzyme: phosphoglucomutase, encoded by AH012454, AH012472, AH021720, AH021104, AH012329
3. H+ + α-D-glucopyranose 1-phosphate + ATP => ADP-α-D-glucose + diphosphate (EC 2.7.7.27; GLUC1PADENYLTRANS-RXN)
   enzyme: glucose-1-phosphate adenylyltransferase, encoded by AH000235, AH001794, AH011765, AH009264, AH020002
4. ADP-α-D-glucose + a (1→4)-α-D-glucan => ADP + a (1→4)-α-D-glucan (EC 2.4.1.21; GLYCOGENSYN-RXN)
   enzyme: glycogen synthase, encoded by AH018950, AH021322, AH021499, AH015780, AH016998, AH011906, AH011976, AH019687, AH003105
5. a (1→4)-α-D-glucan => a (1,6)-α-D-glucosyl-(1,4)-α-glucan (EC 2.4.1.18; RXN-14371)
   enzyme: 1,4-alpha-glucan branching enzyme, encoded by AH012649, AH023723, AH008222
6. n (1,6)-α-D-glucosyl-(1,4)-α-glucan + n H2O => n maltooligosaccharide + n (1,6)-α-D-glucosyl-(1,4)-α-glucan (EC 3.2.1.68; RXN-14380)
   enzyme: Isoamylase, encoded by AH014424, AH011843
7. n (1,6)-α-D-glucosyl-(1,4)-α-glucan => n amylopectin (RXN-14374; location: chloroplast stroma)
   no enzyme is linked to this step in the database
8. ADP-α-D-glucose + n (1→4)-α-D-glucan => ADP + n α-amylose (EC 2.4.1.242; RXN-14378)
   no enzyme is linked to this step in the database
   follows step 4
9. n α-amylose => n amylopectin (EC 2.4.1.18; RXN-14372)
   no enzyme is linked to this step in the database
10. n amylopectin + α-amylose => n starch (RXN-14373)
   no enzyme is linked to this step in the database
   follows step 8, 7

Genes (28): AH001481, AH007444, AH008826, AH003249, AH012454, AH012472, AH021720, AH021104, AH012329, AH000235, AH001794, AH011765, AH009264, AH020002, AH018950, AH021322, AH021499, AH015780, AH016998, AH011906, AH011976, AH019687, AH003105, AH012649, AH023723, AH008222, AH014424, AH011843
